Organism: Medicago truncatula
Source: MtruncatulaCyc table of 20230103 (computationally predicted pathway/genome database)

Steps:
1. H+ + UDP-α-D-glucuronate => UDP-D-apiose + CO2 (EC 4.1.1)
   no enzyme is linked to this step in the database

Pathway name: UDP-D-apiose biosynthesis (from UDP-D-glucuronate)

Identifier: PWY-5113
Pathway class: UDP-sugar Biosynthesis
Linked pathways: UDP-α-D-glucuronate -> UDP-α-D-xylose biosynthesis
Evidence in the reference record: experimental
References: PMID 12969423, 8798473

Summary (from the reference record of this pathway):
General Information: D-Apiose is the only plant cell wall monosaccharide with a branched carbon skeleton. In higher plant, it is mainly found as a component of the rhamnogalacturonan II (RGII) pectin fraction of the primary cell walls. In this pectic polysaccharide, D-apiose acts as attachment point for two complex side chains of RGII [PMID 8798473]. The linkage occurs through the formation of a cyclic diester from the hydroxyl groups of the furanose ring of D-apiose with borate, a micronutrient specifically needed by higher plants. The two remaining hydroxyl groups of the RGII-bound borate diester react with a second D-apiose residue from another RGII chain to form a borate tetraester [PMID 8798473, 10224062]. To date, the pathway leading to the incorporation of D-apiose into this polysaccharide remains largely unknown. Before incorporation the sugar is however activated in the form of UDP-D-apiose from the decarboxylation of UDP-D-glucuronate (this pathway). This reaction occurs in a single enzymatic reaction which involves the decarboxylation of the substrate, followed by re-arrangement of the carbon skeleton and ring contraction. The mechanism of formation of UDP-D-apiose has been proposed in [PMID 12969423]. Enzymatic steps: The enzyme responsible for the formation of UDP-D-apiose was shown to also catalyze the synthesis of UDP-D-xylose, and is commonly known as UDP-D-glucuronate decarboxylase or UDP-apiose/UDP-xylose synthase [PMID 12969423]. The UDP-apiose/UDP-xylose ratio for the Arabidopsis enzyme was determined to be 0.6. The same enzyme was strongly inhibited by UDP-D-galacturonate [PMID 12969423].
